L-lysine degradation via saccharopine pathway in Phreatobacter oligotrophus

Class: Amino-acid degradation. Proteins placed by automatic annotation (unreviewed entries).

Sub-pathway: glutaryl-CoA from L-lysine
Step 6 of 6: dihydrolipoyllysine-residue succinyltransferase (EC 2.3.1.61). Genes: C8P69_102295 (A0A2T4ZG76)
  N(6)-[(R)-dihydrolipoyl]-L-lysyl-[protein] + succinyl-CoA = N(6)-[(R)-S(8)-succinyldihydrolipoyl]-L-lysyl-[protein] + CoA [RHEA:15213]
